Organism: Sodalis ligni. Proteins placed by automatic annotation (unreviewed entries).

Sub-pathway: dUMP from dCTP (dUTP route)
Step 1 of 2: dCTP deaminase (EC 3.5.4.13). Genes: dcd (EZJ58_5641, A0A4R1NHU6)
  dCTP + H2O + H(+) = dUTP + NH4(+) [RHEA:22680]
Step 2 of 2: dUTP diphosphatase (EC 3.6.1.23). Genes: dut (EZJ58_3743, A0A4R1NF45)
  dUTP + H2O = dUMP + diphosphate + H(+) [RHEA:10248]

Pathway: dUMP biosynthesis (pyrimidine metabolism) in Sodalis ligni.
